Lipoprotein biosynthesis (diacylglyceryl transfer) in Marinilabilia rubra

Class: Protein modification. Proteins placed by automatic annotation (unreviewed entries).

Member: phosphatidylglycerol--prolipoprotein diacylglyceryl transferase (EC 2.5.1.145). Genes: lgt (DDZ16_03640, A0A2U2BCA3)
  L-cysteinyl-[prolipoprotein] + a 1,2-diacyl-sn-glycero-3-phospho-(1'-sn-glycerol) = an S-1,2-diacyl-sn-glyceryl-L-cysteinyl-[prolipoprotein] + sn-glycerol 1-phosphate + H(+) [RHEA:56712]
